Sphingolipid metabolism overview
Mus musculus pathway, WikiPathways WP4725
This pathway was inferred from Mus musculus pathway [WP4344_107206.gpml] with a 92.0% conversion rate.
Classified as: sphingomyelin metabolic pathway; sphingolipid biosynthetic pathway; sphingolipid metabolic pathway

This pathway is inspired by the Lipidmaps>Sphingolipids pathway [1].
Sphingolipids are a class of lipids, which act as signal transduction and cell recognition molecules.
This pathway provides an overview of the different tail lengths (on the right), which are used to convert sphinganine to DH-ceramide. All products are annotated with a lipid-class identifier.
The integrated pathway can be found here.

Steps of the pathway (the order is not curated; it follows the arrows of the diagram):
1. (CoA(16:0), CoA(18:0), CoA(20:0), CoA(22:0), CoA(24:0), CoA(24:1), CoA(26:0), CoA(26:1)) + Sphinganine is converted to DH-Ceramide
2. DH-Ceramide leads to DH-Cer-1-P (catalysed by Cerk)
3. DH-Ceramide is converted to DH-SM (catalysed by (Sgms1, Sgms2); Rhea 44621)
4. DH-Ceramide is converted to DH-Glc-Cer (catalysed by Ugcg)
5. DH-Ceramide is converted to DH-Gal-Cer (catalysed by Ugt8a)
6. DH-Ceramide is converted to Ceramide (catalysed by (9130409I23Rik (Degs1l), Degs2); Rhea 46545; EC:1.14.19.17)
7. DH-SM is converted to DH-Ceramide + NP type B (catalysed by Smpd1)
8. Ceramide is converted to Gal-Cer (catalysed by Ugt8a; Rhea 13094; EC:2.4.1.47)
9. Ceramide is converted to Glc-Cer (catalysed by Ugcg; Rhea 12089; EC:2.4.1.80)
10. Ceramide is converted to SM (catalysed by (Sgms1, Sgms2); Rhea 18766; EC2.7.8.27)
11. Ceramide is converted to Cer-1-P (catalysed by Cerk; Rhea 17930; EC:2.7.1.138)
12. Ceramide is converted to Sphingosine (catalysed by Asah1; Rhea 20857; EC:3.5.1.23)
13. Glc-Cer is converted to Ceramide (catalysed by (Gba (Gba1), Gba2, GBA3); Rhea 13270; EC:3.2.1.45)
14. SM is converted to Ceramide + NP type B (catalysed by Smpd1; Rhea 19254; 3.1.4.12)
15. Sphingosine is converted to Sphingosine-1-phosphate (catalysed by (Sphk2, Sphk1); Rhea 35848; EC:2.7.1.91)
16. Sphingosine-1-phosphate is converted to Sphingosine (catalysed by (Plpp1, Plpp3, Plpp2); Rhea 27519)
17. Sphingosine-1-phosphate is converted to (2E)-hexadecenal + Ethanolamine-phosphate (catalysed by Sgpl1; Rhea 33508; EC:4.1.2.27)
18. CoA(16:0) is converted to DH-Ceramide (catalysed by (Cers4, Cers6))
19. Palmitoyl-CoA + Serine is converted to 3-keto-sphinganine (catalysed by (Sptlc1, Sptlc2); Rhea 14762; EC:2.3.1.50)
20. 3-keto-sphinganine is converted to Sphinganine (catalysed by Kdsr; Rhea 22642; EC:1.1.1.102)
21. Sphinganine + ATP is converted to Sphinganine-1-phosphate + ADP (catalysed by (Sphk2, Sphk1); Rhea 15466; EC:2.7.1.91)
22. Sphinganine-1-phosphate + H₂O is converted to Sphinganine (catalysed by (Sgpp1, Sgpp2); Rhea 27515; PMID 11756451)
23. Sphinganine-1-phosphate is converted to Hexadecanal + Ethanolamine-phosphate (catalysed by Sgpl1; Rhea 18594; EC:4.1.2.27)
24. CoA(18:0) is converted to DH-Ceramide (catalysed by (Cers4, CERS1))
25. CoA(20:0) is converted to DH-Ceramide (catalysed by Cers4)
26. CoA(22:0) is converted to DH-Ceramide (catalysed by Cers4)
27. CoA(24:0) is converted to DH-Ceramide (catalysed by Cers2)
28. CoA(24:1) is converted to DH-Ceramide (catalysed by Cers2)
29. CoA(26:0) is converted to DH-Ceramide (catalysed by Cers3)
30. CoA(26:1) is converted to DH-Ceramide (catalysed by Cers3)

Gene products (27): Plpp1, Cerk, Sgpp1, Asah1, Sgms1, Sphk2, Sgpl1, Ugcg, Gba1, Sptlc1, Sphk1, Degs1l, Kdsr, Sptlc2, Cers4, Cers6, Smpd1, Degs2, Sgms2, Plpp3, Plpp2, Ugt8a, Cers1, Cers2, Cers3, Sgpp2, Gba2

Small molecules: ATP (CHEBI:30616), 3-keto-sphinganine (LIPID MAPS LMSP01020002), Palmitoyl-CoA (LIPID MAPS LMFA07050360), Serine (PubChem-compound 5951), Hexadecanal (LIPID MAPS LMFA06000088), Ethanolamine-phosphate (PubChem-compound 1015), H₂O (CHEBI:15377), Sphingosine (LIPID MAPS LMSP01010001), Sphinganine (LIPID MAPS LMSP01020001), Sphinganine-1-phosphate (LIPID MAPS LMSP01050002), DH-Ceramide (LIPID MAPS LMSP02020000), Ceramide (LIPID MAPS LMSP02010000), Cer-1-P (LIPID MAPS LMSP02050000), DH-Cer-1-P (LIPID MAPS LMSP020500A0), SM (LIPID MAPS LMSP0301), Glc-Cer (LIPID MAPS LMSP0501AA00), DH-SM (LIPID MAPS LMSP030100A0), DH-Glc-Cer, Gal-Cer (LIPID MAPS LMSP0501AC00), DH-Gal-Cer, Sphingosine-1-phosphate (LIPID MAPS LMSP01050001), (2E)-hexadecenal (LIPID MAPS LMFA06000089), CoA(16:0) (LIPID MAPS LMFA07050360), CoA(18:0) (CHEBI:15541), CoA(20:0) (CHEBI:15527), CoA(22:0) (CAS 24330-89-0), CoA(24:0) (CAS 24305-30-4), CoA(24:1) (CAS 88362-35-0), CoA(26:0) (CAS 99313-57-2), CoA(26:1), ADP (CHEBI:456216)

Diagram labels: N-acyl chains:
Notes on components:
- Palmitoyl-CoA: aka CoA(16:0)
- Plpp2: Also known as PLPP2
- CoA(22:0): AKA "Coenzyme A, S-​docosanoate"
- CoA(24:0): AKA "Coenzyme A, S-​(tetracosanoate)​"
- CoA(24:1): AKA "Coenzyme A, S-​(15Z)​-​15-​tetracosenoate"
- CoA(26:0): AKA "Coenzyme A, S-​hexacosanoate"
Literature for components:
- 3-keto-sphinganine: PMID 12011104
- Palmitoyl-CoA: PMID 12011104
- Serine: PMID 12011104
- Sptlc1: PMID 19416851
- Sptlc2: PMID 19416851
- Sphinganine: PMID 12011104
- DH-Ceramide: PMID 12011104
- Ceramide: PMID 12011104
References:
- Merrill AH Jr (2002) De novo sphingolipid biosynthesis: a necessary, but dangerous, pathway. J Biol Chem. PMID 12011104
- Le Stunff H et al. (2002) Characterization of murine sphingosine-1-phosphate phosphohydrolase. J Biol Chem. PMID 11756451
- Han G et al. (2009) Identification of small subunits of mammalian serinepalmitoyltransferase that confer distinct acyl-CoA substrate specificities. Proc Natl Acad Sci U S A. PMID 19416851
- Dennis EA et al. . PMID 20923771